L-ornithine biosynthesis II in Hypericibacter adhaerens
Subsystem of Hypericibacter-adhaerens (paromita98/RECONSTRUCTION-OF-GENOME-SCALE-METABOLIC-MODEL), a genome-scale metabolic model of Hypericibacter adhaerens. It holds 5 reactions and 3 genes.

- 2-Oxoglutarate + Ornithine <=> L-Glutamate + L-Glutamate5-semialdehyde in the cytosol. L-Ornithine:2-oxo-acid aminotransferase (EC 2.6.1.13), encoded by NZ_CP042582_1_4076895_4078169.
- ATP + L-Glutamate <=> ADP + L-Glutamyl 5-phosphate in the cytosol. ATP:L-glutamate 5-phosphotransferase (EC 2.7.2.11), encoded by NZ_CP042582_1_5138987_5140087.
- H+ + NADPH + L-Glutamyl 5-phosphate => Phosphate + NADP + L-Glutamate5-semialdehyde in the cytosol. L-glutamate-5-semialdehyde:NADP+ 5-oxidoreductase (phosphorylating) (EC 1.2.1.41), encoded by NZ_CP042582_1_5140255_5141376.
- 2-Oxoglutarate + Ornithine => H2O + H+ + L-Glutamate + 3,4-Dihydro-2H-Pyrrole-2-carboxylate in the cytosol. L-ornithine:2-oxoglutarate aminotransferase (EC 2.6.1.13), encoded by NZ_CP042582_1_4076895_4078169.
- NADPH + L-Glutamyl 1-phosphate => Phosphate + NADP + L-Glutamate1-semialdehyde in the cytosol. (S)-4-Amino-5-oxopentanoate:NADP+ 5-oxidoreductase (EC 1.2.1.41), encoded by NZ_CP042582_1_5140255_5141376.